Pentose phosphate pathway in endosymbiont of Galathealinum brachiosum

Class: Carbohydrate degradation. Proteins placed by automatic annotation (unreviewed entries).

Sub-pathway: D-ribose 5-phosphate from D-ribulose 5-phosphate (non-oxidative stage)
Step 1 of 1: ribose-5-phosphate isomerase (EC 5.3.1.6). Genes: rpiA (DIZ80_12385, A0A370DDR3)
  aldehydo-D-ribose 5-phosphate = D-ribulose 5-phosphate [RHEA:14657]
